# Cytoskeleton organisation > microtubular network > Kinesin microtubule-based motor protein activities

Organism: Asparagus officinalis
Source: MapMan bin assignment (PLAZA 5.0)

Cytoskeleton organisation > microtubular network > Kinesin microtubule-based motor protein activities > motor protein (Kinesin-1) (1):
evm.TU.AsparagusV1_07.2742.V1.1

Cytoskeleton organisation > microtubular network > Kinesin microtubule-based motor protein activities > motor protein (Kinesin-12) (5):
- evm.TU.AsparagusV1_04.2061.V1.1
- evm.TU.AsparagusV1_05.1640.V1.1
- evm.TU.AsparagusV1_06.2016.V1.1
- evm.TU.AsparagusV1_07.1083.V1.1
- evm.TU.AsparagusV1_07.3115.V1.1

Cytoskeleton organisation > microtubular network > Kinesin microtubule-based motor protein activities > motor protein (Kinesin-13) (2):
evm.TU.AsparagusV1_01.1612.V1.1, evm.TU.AsparagusV1_08.3165.V1.1

Cytoskeleton organisation > microtubular network > Kinesin microtubule-based motor protein activities > motor protein (Kinesin-14) (15):
evm.TU.AsparagusV1_03.385.V1.1, evm.TU.AsparagusV1_02.2059.V1.1, evm.TU.AsparagusV1_07.3902.V1.1, evm.TU.AsparagusV1_01.278.V1.1, evm.TU.AsparagusV1_02.2165.V1.1, evm.TU.AsparagusV1_07.794.V1.1, evm.TU.AsparagusV1_03.2210.V1.1, evm.TU.AsparagusV1_05.3131.V1.1, evm.TU.AsparagusV1_06.1893.V1.1, evm.TU.AsparagusV1_04.3391.V1.1, evm.TU.AsparagusV1_05.2646.V1.1, evm.TU.AsparagusV1_06.238.V1.1, evm.TU.AsparagusV1_07.1669.V1.1, evm.TU.AsparagusV1_06.1223.V1.1, evm.TU.AsparagusV1_07.1789.V1.1

Cytoskeleton organisation > microtubular network > Kinesin microtubule-based motor protein activities > motor protein (Kinesin-U) (2):
- evm.TU.AsparagusV1_04.1298.V1.1
- evm.TU.AsparagusV1_07.2530.V1.1

Cytoskeleton organisation > microtubular network > Kinesin microtubule-based motor protein activities > motor protein (Kinesin-4) (2):
evm.TU.AsparagusV1_05.2338.V1.1, evm.TU.AsparagusV1_05.3252.V1.1

Cytoskeleton organisation > microtubular network > Kinesin microtubule-based motor protein activities > motor protein (Kinesin-5) (5):
evm.TU.AsparagusV1_10.1697.V1.1, evm.TU.AsparagusV1_07.277.V1.1, evm.TU.AsparagusV1_04.690.V1.1, evm.TU.AsparagusV1_08.3444.V1.1, evm.TU.AsparagusV1_07.296.V1.1

Cytoskeleton organisation > microtubular network > Kinesin microtubule-based motor protein activities > motor protein (Kinesin-6) (1):
evm.TU.AsparagusV1_04.2141.V1.1

Cytoskeleton organisation > microtubular network > Kinesin microtubule-based motor protein activities > motor protein (Kinesin-7) (7):
- evm.TU.AsparagusV1_05.1746.V1.1
- evm.TU.AsparagusV1_08.21.V1.1
- evm.TU.AsparagusV1_01.3240.V1.1
- evm.TU.AsparagusV1_05.843.V1.1
- evm.TU.AsparagusV1_03.2307.V1.1
- evm.TU.AsparagusV1_06.475.V1.1
- evm.TU.AsparagusV1_08.1696.V1.1

Cytoskeleton organisation > microtubular network > Kinesin microtubule-based motor protein activities > motor protein (Kinesin-8) (2):
evm.TU.AsparagusV1_03.720.V1.1, evm.TU.AsparagusV1_05.2601.V1.1

Cytoskeleton organisation > microtubular network > Kinesin microtubule-based motor protein activities > motor protein (Kinesin-10) (4):
evm.TU.AsparagusV1_02.126.V1.1, evm.TU.AsparagusV1_07.2109.V1.1, evm.TU.AsparagusV1_Unassigned.82.V1.1, evm.TU.AsparagusV1_01.731.V1.1

Identifier: 20.1.3
Parent bin: Cytoskeleton organisation > microtubular network
Child terms with annotated genes: Cytoskeleton organisation > microtubular network > Kinesin microtubule-based motor protein activities > motor protein (Kinesin-1) (1); Cytoskeleton organisation > microtubular network > Kinesin microtubule-based motor protein activities > motor protein (Kinesin-12) (5); Cytoskeleton organisation > microtubular network > Kinesin microtubule-based motor protein activities > motor protein (Kinesin-13) (2); Cytoskeleton organisation > microtubular network > Kinesin microtubule-based motor protein activities > motor protein (Kinesin-14) (15); Cytoskeleton organisation > microtubular network > Kinesin microtubule-based motor protein activities > motor protein (Kinesin-U) (2); Cytoskeleton organisation > microtubular network > Kinesin microtubule-based motor protein activities > motor protein (Kinesin-4) (2); Cytoskeleton organisation > microtubular network > Kinesin microtubule-based motor protein activities > motor protein (Kinesin-5) (5); Cytoskeleton organisation > microtubular network > Kinesin microtubule-based motor protein activities > motor protein (Kinesin-6) (1); Cytoskeleton organisation > microtubular network > Kinesin microtubule-based motor protein activities > motor protein (Kinesin-7) (7); Cytoskeleton organisation > microtubular network > Kinesin microtubule-based motor protein activities > motor protein (Kinesin-8) (2); Cytoskeleton organisation > microtubular network > Kinesin microtubule-based motor protein activities > motor protein (Kinesin-10) (4)
